Clusters of the STRING functional association network
Organism: Pantoea vagans

Mixed, incl. Clp amino terminal domain, pathogenicity island component, and Biological process involved in interspecies interaction between organisms: ALV91974.1, ALV93506.1, ALV93507.1, ALV93508.1, ALV93509.1, ALV93511.1, ALV93848.1
Sulfatase-modifying factor enzyme 1: ALV93496.1, ALV93497.1, ALV93498.1, ALV93499.1, ALV94419.1
Serine-type D-Ala-D-Ala carboxypeptidase activity, and SPOR domain: mrcA, ALV90842.1, ALV90866.1, mrdA, ftsI, mrdA-2, mrdB, rlpA, ALV93077.1, mltD, mrcB, mtgA, ftsN
Mixed, incl. Glycerolipid biosynthetic process, and Regulation of peptidase activity: ALV91154.1, ALV91389.1, ALV91390.1, ALV94369.1, ALV92585.1, ALV92587.1, ALV92907.1, ALV92908.1, ALV93106.1, ALV93107.1, ALV93108.1, ALV93109.1, ALV93110.1, ALV93111.1
Mixed, incl. Cytidylyltransferase family, and CDP-alcohol phosphatidyltransferase: ALV93107.1, ALV93108.1, ALV93109.1, ALV93110.1, ALV93111.1
Penicillin binding, and Lysin motif: mrcA, ALV90866.1, mrdA, ftsI, rlpA, mltD, mtgA
Mixed, incl. Regulation of peptidase activity, and L-amino acid efflux transmembrane transporter activity: ALV91154.1, ALV91389.1, ALV91390.1, ALV92907.1, ALV92908.1
Mostly uncharacterized, incl. Proteasome subunit, and Glutamate-cysteine ligase activity: ALV91024.1, ALV91025.1, ALV91026.1, ALV91027.1, ALV91028.1, ALV91029.1, ALV91030.1, ALV94306.1, ALV91538.1, ALV91539.1, ALV92886.1
Mixed, incl. Proteasome subunit, and Glutamate-cysteine ligase activity: ALV91026.1, ALV91027.1, ALV91028.1, ALV91029.1, ALV91030.1
Mixed, incl. Toxin-antitoxin complex, and DNA modification: ALV90661.1, ALV90662.1, ALV90755.1, ALV90951.1, ALV90952.1, ALV90953.1, ALV90954.1, ALV90957.1, ALV90958.1, ALV90960.1, ALV90961.1, ALV90962.1, ALV90963.1, ALV91407.1, ALV91408.1, ALV91409.1, ALV91410.1, ALV91411.1, ALV91566.1, ALV91567.1, ALV91802.1, ALV91803.1, ALV91874.1, ALV91875.1, ALV91876.1, ALV91877.1, ALV91878.1, ALV92334.1, ALV92374.1, ALV92375.1, ALV92652.1, ALV92653.1, ALV92654.1, ALV92655.1, ALV94377.1, ALV94378.1, ALV92656.1, ALV93103.1, ALV93113.1, ALV93114.1, ALV93115.1, ALV93116.1, ALV93592.1, ALV93593.1, ALV93769.1, ALV93906.1, ALV94452.1, ALV94453.1
Mixed, incl. Toxin-antitoxin complex, and DNA modification: ALV90661.1, ALV90662.1, ALV90755.1, ALV90953.1, ALV90954.1, ALV90957.1, ALV90958.1, ALV90960.1, ALV90961.1, ALV90962.1, ALV90963.1, ALV91407.1, ALV91408.1, ALV91409.1, ALV91410.1, ALV91411.1, ALV91566.1, ALV91567.1, ALV91802.1, ALV91803.1, ALV92334.1, ALV92374.1, ALV92375.1, ALV92652.1, ALV92653.1, ALV92654.1, ALV92655.1, ALV94377.1, ALV94378.1, ALV92656.1, ALV93103.1, ALV93113.1, ALV93114.1, ALV93115.1, ALV93116.1, ALV93592.1, ALV93593.1, ALV93769.1, ALV93906.1, ALV94452.1, ALV94453.1
Mixed, incl. DNA modification, and Fic/DOC family: ALV90661.1, ALV90662.1, ALV90755.1, ALV90953.1, ALV90954.1, ALV90957.1, ALV90958.1, ALV90960.1, ALV90961.1, ALV90962.1, ALV90963.1, ALV91407.1, ALV91408.1, ALV91409.1, ALV91410.1, ALV91411.1, ALV92334.1, ALV92374.1, ALV92375.1, ALV93103.1, ALV93113.1, ALV93114.1, ALV93115.1, ALV93116.1, ALV93592.1, ALV93593.1, ALV94452.1, ALV94453.1
Mixed, incl. Fic/DOC family, and Phage derived protein Gp49-like (DUF891): ALV90661.1, ALV90662.1, ALV90755.1, ALV91407.1, ALV91408.1, ALV91409.1, ALV92334.1, ALV92374.1, ALV92375.1, ALV94452.1, ALV94453.1
Mixed, incl. Toxin-antitoxin complex, and Phage derived protein Gp49-like (DUF891): ALV90661.1, ALV90662.1, ALV91407.1, ALV91408.1, ALV94452.1, ALV94453.1
Mixed, incl. DNA modification, and Thylakoid: ALV90953.1, ALV90954.1, ALV90957.1, ALV90958.1, ALV90960.1, ALV90961.1, ALV90962.1, ALV90963.1, ALV93103.1, ALV93113.1, ALV93114.1, ALV93115.1, ALV93116.1
N-6 DNA Methylase, and Type I restriction modification DNA specificity domain: ALV90960.1, ALV90961.1, ALV90962.1, ALV90963.1, ALV93115.1, ALV93116.1
Mixed, incl. Toxin-antitoxin complex, and GtrA-like protein: ALV91566.1, ALV91567.1, ALV91802.1, ALV91803.1, ALV92652.1, ALV92653.1, ALV92654.1, ALV92655.1, ALV94377.1, ALV94378.1, ALV92656.1, ALV93769.1, ALV93906.1
HicB_like antitoxin of bacterial toxin-antitoxin system, and HicA toxin of bacterial toxin-antitoxin,: ALV91802.1, ALV91803.1, ALV92654.1, ALV92655.1, ALV93769.1
Mixed, incl. GtrA-like protein, and Undecaprenyl-phosphate 4-deoxy-4-formamido-L-arabinose transferase activity: ALV92652.1, ALV92653.1, ALV94377.1, ALV94378.1, ALV92656.1, ALV93906.1
Mixed, incl. C-5 cytosine-specific DNA methylase, and Uncharacterized small protein (DUF2158): ALV91874.1, ALV91875.1, ALV91876.1, ALV91877.1, ALV91878.1
Mixed, incl. Manganese ion transport, and Biofilm development protein YmgB/AriR: ALV90631.1, ALV90632.1, ALV90896.1, ALV91147.1, ALV91148.1, ALV91149.1, ALV93245.1, ALV93246.1, fxsA, aspA, ALV93694.1, ALV94253.1, mntP
Mixed, incl. Biofilm development protein YmgB/AriR, and Ammonia-lyase activity: ALV90896.1, ALV93245.1, ALV93246.1, fxsA, aspA, ALV93694.1
Mixed, incl. Manganese ion transport, and Tetratricopeptide repeats: ALV91147.1, ALV91148.1, ALV91149.1, ALV94253.1, mntP
Mixed, incl. Glycine betaine transport, and Substrate binding domain of ABC-type glycine betaine transport system: osmV, osmW, ALV92232.1, ALV92233.1, ALV92943.1, ALV92944.1, ALV92945.1, ALV92946.1
Mixed, incl. Caudovirales tail fibre assembly protein, lambda gpK, and SOS response: ALV92409.1, ALV94358.1, ALV94359.1, ALV92410.1, ALV94360.1
Mixed, incl. Maf-like protein, and AsmA-like C-terminal region: ALV90843.1, mreD, ALV90845.1, ALV90846.1, ALV90847.1
Mixed, incl. 1,6-anhydro-N-acetyl-beta-muramic acid catabolic process, and Glutamine amidotransferase domain: uppP, anmK, glmM, murQ, glmS, glmU
Mixed, incl. Protein lipoylation, and Ribosomal small subunit biogenesis: ALV90860.1, psd, rsgA, orn, nadD, rsfS, rlmH, ALV93078.1, lipB, lipA, rrmJ, ALV93633.1
Mixed, incl. Protein lipoylation, and Cytidylyltransferase-like: nadD, rsfS, rlmH, ALV93078.1, lipB, lipA
Amino-acid biosynthesis, and Peptidase C26: aroK, aroB, ALV90756.1, ALV90824.1, aroQ, lysA, tyrA, pheA, dapA, aroC, ALV91753.1, ALV91754.1, ALV91755.1, ALV91756.1, ALV91757.1, hisI, hisF, hisA, hisH, hisB, hisC, hisD, hisG, pabB, trpA, trpB, trpC, trpD, ALV92124.1, ALV92125.1, ALV92176.1, aroA, serC, asnB, aroK-2, proC, proA, proB, dapD, dapB, ALV93518.1, thrB, thrA, serB, asd, ALV93861.1, metH, metAS, ALV94219.1, metL, metF, ilvE
Aromatic amino acid family biosynthetic process, and Aspartate family amino acid biosynthetic process: aroK, aroB, ALV90756.1, ALV90824.1, aroQ, lysA, tyrA, pheA, dapA, aroC, pabB, trpA, trpB, trpC, trpD, ALV92124.1, ALV92125.1, ALV92176.1, aroA, serC, asnB, aroK-2, proC, proA, proB, dapD, dapB, ALV93518.1, thrB, thrA, serB, asd, ALV93861.1, metH, metAS, ALV94219.1, metL, metF, ilvE
Aromatic amino acid family biosynthetic process, and Proline biosynthesis: aroK, aroB, ALV90756.1, ALV90824.1, aroQ, tyrA, pheA, aroC, pabB, trpA, trpB, trpC, trpD, ALV92124.1, ALV92125.1, ALV92176.1, aroA, serC, asnB, aroK-2, proC, proA, proB, serB, metL, ilvE
Aromatic amino acid family biosynthetic process, and Homoserine dehydrogenase: ALV90756.1, ALV90824.1, tyrA, pheA, aroC, pabB, trpA, trpB, trpC, trpD, ALV92124.1, ALV92125.1, ALV92176.1, aroA, metL
Tryptophan biosynthetic process, and Anthranilate synthase component I, N terminal region: ALV90756.1, pabB, trpA, trpB, trpC, trpD, ALV92124.1, ALV92125.1
Chorismate mutase type II, and Homoserine dehydrogenase: ALV90824.1, tyrA, pheA, aroA, metL
Proline biosynthesis, and L-serine biosynthetic process: serC, proC, proA, proB, serB, ilvE
Aspartate family amino acid biosynthetic process: lysA, dapA, dapD, dapB, ALV93518.1, thrB, thrA, asd, ALV93861.1, metH, metAS, ALV94219.1, metF
Threonine biosynthetic process, and Homoserine metabolic process: ALV93518.1, thrB, thrA, asd, metH, metAS, ALV94219.1, metF
Diaminopimelate biosynthesis, and Pyridoxal-dependent decarboxylase, pyridoxal binding domain: lysA, dapA, dapD, dapB, ALV93861.1
Histidine biosynthesis, and Succinylglutamate desuccinylase / Aspartoacylase family: ALV91753.1, ALV91754.1, ALV91755.1, ALV91756.1, ALV91757.1, hisI, hisF, hisA, hisH, hisB, hisC, hisD, hisG
